A KEGG organism pathway
Organism: Halyomorpha halys (brown marmorated stink bug) (Eukaryotes > Animals > Insects > other Insecta)
Projected from a reference pathway through KEGG orthologs, so not all of it need apply to this organism.

## Interactions and regulation (reference wiring, genes placed by orthology)
  Cbp80 binds 106682880 [NCBP2]/106683644 [NCBP2] and Upf1.
  cbc binds Pcf11.
  The complex of Fip1 + Cpsf73 + CPSF2 + CPSF1 + Clp binds the complex of Wdr33 + Wdr82 + 106683549 [PPP1C] + Ssu72.
  sbr/106682987 [NXF] binds Nxt1.
  Sym binds the complex of CstF50 + CstF64 + su(f).
  Hrb27C/msi/Rbp6 binds pAbp.
  eRF1 binds the complex of Upf1 + Upf2 + Upf3.
  The complex of Upf1 + Upf2 + Upf3 binds eRF3.
  eRF3 binds pAbp.
  nonC binds mts group (mts, Pp2A-29B, 106679136 [PPP2R5], 106686584 [PPP2R5]) and 106677312 [SMG7].
  nonC activates Upf1 by phosphorylation and binding.
  106677312 [SMG7] binds Smg5 and Upf1.
  Smg5 binds Upf1.
  mts group binds Smg5 and 106678379 [SMG6].
  106678379 [SMG6] binds Upf1.
  HBS1 binds pelo.

## Genes
  eRF1 (106685037): peptide chain release factor subunit 1 [K03265]
  eRF3 (106688580): peptide chain release factor subunit 3 [K03267]
  Pp2A-29B (106680376): serine/threonine-protein phosphatase 2A regulatory subunit A [K03456]
  mts (106687861): serine/threonine-protein phosphatase 2A catalytic subunit beta isoform isoform X1 [K04382; EC 3.1.3.16]
  Sym (106688670): symplekin [K06100]
  106683549: uncharacterized protein [K06269; EC 3.1.3.16]
  pelo (106688830): protein pelota [K06965]
  nonC (106680791): serine/threonine-protein kinase SMG1 [K08873; EC 2.7.11.1]
  106678379: protein SMG6 [K11124; EC 3.1.-.-]
  Smg5 (106685474): protein SMG5 [K11125]
  106679136: serine/threonine-protein phosphatase 2A 56 kDa regulatory subunit epsilon isoform [K11584]
  106686584: serine/threonine-protein phosphatase 2A 56 kDa regulatory subunit delta isoform isoform X1 [K11584]
  Hel25E (106680240): ATP-dependent RNA helicase UAP56/SUB2 [K12812; EC 5.6.2.7]
  106682544: apoptotic chromatin condensation inducer in the nucleus [K12875]
  tsu (106691453): RNA-binding protein 8A [K12876]
  mago (106679612): protein mago nashi [K12877]
  106685058: THO complex subunit 4 [K12881]
  Ref1 (106686409): THO complex subunit 4 [K12881]
  Cbp80 (106684959): nuclear cap-binding protein subunit 1 [K12882]
  106682880: nuclear cap-binding protein subunit 2 [K12883]
  106683644: nuclear cap-binding protein subunit 2 [K12883]
  106686566: ATP-dependent RNA helicase [K13025; EC 5.6.2.7]
  106681501: RNA-binding protein FUS [K13098]
  Pnn (106679758): pinin [K13114]
  pAbp (106681005): polyadenylate-binding protein [K13126]
  Srrm1 (106690060): serine/arginine repetitive matrix protein 1 [K13171]
  mRNA-cap (106691572): mRNA-capping enzyme [K13917; EC 2.7.7.50, 3.6.1.74]
  106682987: nuclear RNA export factor [K14284]
  sbr (106686731): nuclear RNA export factor [K14284]
  Nxt1 (106691149): NTF2-related export protein 1/2 [K14285]
  Pym (106685199): partner of Y14 and mago [K14294]
  btz (106692726): protein CASC3 [K14323]
  Bin1 (106680948): histone deacetylase complex subunit SAP18 [K14324]
  RnpS1 (106690706): RNA-binding protein with serine-rich domain 1 [K14325]
  Upf1 (106678887): regulator of nonsense transcripts 1 [K14326; EC 5.6.2.5, 5.6.2.3]
  Upf2 (106688660): regulator of nonsense transcripts 2 [K14327]
  Upf3 (106681295): regulator of nonsense transcripts 3 [K14328]
  106684569: poly(A) polymerase [K14376; EC 2.7.7.19]
  Pabp2 (106683373): polyadenylate-binding protein 2 [K14396]
  106677664: cleavage and polyadenylation specificity factor subunit 5 [K14397]
  Cpsf5 (106677697): cleavage and polyadenylation specificity factor subunit 5 [K14397]
  cbc (106677506): polyribonucleotide 5'-hydroxyl-kinase [K14399; EC 2.7.1.78]
  Pcf11 (106684165): pre-mRNA cleavage complex 2 protein Pcf11 [K14400]
  CPSF1 (106687546): cleavage and polyadenylation specificity factor subunit 1 [K14401]
  CPSF2 (106678596): cleavage and polyadenylation specificity factor subunit 2 [K14402]
  Cpsf73 (106690184): cleavage and polyadenylation specificity factor subunit 3 [K14403; EC 3.1.27.-]
  Clp (106686255): cleavage and polyadenylation specificity factor subunit 4 [K14404]
  Fip1 (106679166): pre-mRNA 3'-end-processing factor FIP1 [K14405]
  CstF50 (106679739): cleavage stimulation factor subunit 1 [K14406]
  CstF64 (106688004): cleavage stimulation factor subunit 2 [K14407]
  su(f) (106688486): cleavage stimulation factor subunit 3 [K14408]
  106677312: protein SMG7 [K14409]
  Hrb27C (106678852): RNA-binding protein Musashi [K14411]
  msi (106687297): RNA-binding protein Musashi [K14411]
  Rbp6 (106692814): RNA-binding protein Musashi [K14411]
  HBS1 (106689646): elongation factor 1 alpha-like protein [K14416]
  Wdr82 (106680252): COMPASS component SWD2 [K14962]
  Wdr33 (106691948): polyadenylation factor subunit 2 [K15542]
  Ssu72 (106678011): RNA polymerase II subunit A C-terminal domain phosphatase SSU72 [K15544; EC 3.1.3.16]
  106690249: nucleoporin GLE1 [K18723]
  TBPH (106684741): TAR DNA-binding protein 43 [K23600]

The pathway described above: mRNA surveillance pathway - Halyomorpha halys (brown marmorated stink bug)
KEGG pathway hhal03015
Class: Genetic Information Processing > Translation
